One subsystem of AGORA2 Phascolarctobacterium succinatutens YIT 12067, a genome-scale metabolic model of Phascolarctobacterium succinatutens YIT 12067, version 2.01: 9 reactions and 11 genes.
Reactions are grouped by the subsystem they have in other AGORA2 strains.

reaction | equation | compartment | EC | gene rule | PMID
4-hydroxy-tetrahydrodipicolinate synthase | L-Aspartate 4-semialdehyde + Pyruvate <=> 4-hydroxy-tetrahydrodipicolinate + H2O + H+ | cytoplasm | - | 626939.3.578.peg | -
4-hydroxy-tetrahydrodipicolinate reductase | 4-hydroxy-tetrahydrodipicolinate + H+ + NADH <=> H2O + NAD+ + 2,3,4,5-Tetrahydrodipicolinate | cytoplasm | - | 626939.3.581.peg | -
L,L-diaminopimelate aminotransferase | LL-2,6-Diaminoheptanedioate + 2-Oxoglutarate <=> L-glutamate + H2O + H+ + 2,3,4,5-Tetrahydrodipicolinate | cytoplasm | 2.6.1.83 | 626939.3.peg.1242 | -
N-acetyl-L,L-diaminopimelate deacetylase | H2O + N6-Acetyl-LL-2,6-diaminoheptanedioate <=> LL-2,6-Diaminoheptanedioate + Acetate | cytoplasm | 3.5.1.47 | 626939.3.1241_17.peg | -
diaminopimelate epimerase | LL-2,6-Diaminoheptanedioate <=> meso-2,6-Diaminoheptanedioate | cytoplasm | 5.1.1.7 | 626939.3.peg.1241 | -
dihydrodipicolinate synthase | L-Aspartate 4-semialdehyde + Pyruvate => 2,3-Dihydrodipicolinate + 2 H2O + H+ | cytoplasm | 4.3.3.7 | 626939.3.peg.578 | -
dihydrodipicolinate reductase (NADPH) | 2,3-Dihydrodipicolinate + H+ + NADPH => NADP+ + 2,3,4,5-Tetrahydrodipicolinate | cytoplasm | 1.3.1.26 | 626939.3.peg.581 | -
L-2-Amino-6-oxopimelate conversion to 2,3,4,5-Tetrahydrodipicolinate (spontaneous) | L-2-Amino-6-oxopimelate => H2O + H+ + 2,3,4,5-Tetrahydrodipicolinate | cytoplasm | - | 626939.3.1242_12.peg | -
lysine decarboxylase | H+ + L-lysine => 1,5-Diaminopentane + CO2 | cytoplasm | 4.1.1.18 | 626939.3.peg.1351 or 626939.3.peg.14 or 626939.3.peg.459 | -

Genes: 626939.3.peg.1242, 626939.3.581.peg, 626939.3.578.peg, 626939.3.1241_17.peg, 626939.3.peg.1241, 626939.3.peg.581, 626939.3.peg.578, 626939.3.1242_12.peg, 626939.3.peg.1351, 626939.3.peg.14, 626939.3.peg.459

Subsystem: Lysine metabolism